# Phenylalanine metabolism - Deinococcus ficus
KEGG pathway dfc00360
Organism: Deinococcus ficus (Prokaryotes > Bacteria > Deinococcota > Deinococcus)
The steps and any description are KEGG's general ones. This genome's genes are matched to them by orthology.
Class: Metabolism > Amino acid metabolism

Phenylacetate degradation, phenylaxetate => acetyl-CoA/succinyl-CoA (module M00878, partly present)
Step 1: Phenylacetic acid => Phenylacetyl-CoA. ATP + Phenylacetic acid + CoA <=> AMP + Diphosphate + Phenylacetyl-CoA (R02539, EC 6.2.1.30). Catalysed by phenylacetate-CoA ligase: DFI_17160.
Step 2: Phenylacetyl-CoA => 2-(1,2-Epoxy-1,2-dihydrophenyl)acetyl-CoA. Phenylacetyl-CoA + Oxygen + NADPH + H+ <=> 2-(1,2-Epoxy-1,2-dihydrophenyl)acetyl-CoA + H2O + NADP+ (R09838, EC 1.14.13.149). Catalysed by ring-1,2-phenylacetyl-CoA epoxidase subunit PaaA: DFI_11585; ring-1,2-phenylacetyl-CoA epoxidase subunit PaaB: DFI_11580; ring-1,2-phenylacetyl-CoA epoxidase subunit PaaC: DFI_11575; ring-1,2-phenylacetyl-CoA epoxidase subunit PaaD: DFI_11570.
Step 3: 2-(1,2-Epoxy-1,2-dihydrophenyl)acetyl-CoA <=> 2-Oxepin-2(3H)-ylideneacetyl-CoA (R09837, EC 5.3.3.18). Catalysed by 2-(1,2-epoxy-1,2-dihydrophenyl)acetyl-CoA isomerase: DFI_10135.
Step 4: 2-Oxepin-2(3H)-ylideneacetyl-CoA => 3-Oxo-5,6-dehydrosuberyl-CoA semialdehyde. 2-Oxepin-2(3H)-ylideneacetyl-CoA + H2O <=> 3-Oxo-5,6-dehydrosuberyl-CoA semialdehyde (R09836, EC 3.3.2.12). Catalysed by oxepin-CoA hydrolase / 3-oxo-5,6-dehydrosuberyl-CoA semialdehyde dehydrogenase: DFI_11560.
Step 5: 3-Oxo-5,6-dehydrosuberyl-CoA semialdehyde => 3-Oxo-5,6-dehydrosuberyl-CoA. 3-Oxo-5,6-dehydrosuberyl-CoA semialdehyde + NADP+ + H2O <=> 3-Oxo-5,6-dehydrosuberyl-CoA + NADPH + H+ (R09820, EC 1.2.1.91). Catalysed by oxepin-CoA hydrolase / 3-oxo-5,6-dehydrosuberyl-CoA semialdehyde dehydrogenase: DFI_11560.
Step 6: 3-Oxo-5,6-dehydrosuberyl-CoA => 5-Carboxy-2-pentenoyl-CoA. 3-Oxo-5,6-dehydrosuberyl-CoA + CoA <=> 5-Carboxy-2-pentenoyl-CoA + Acetyl-CoA (R09839, EC 2.3.1.223). Catalysed by 2-(1,2-epoxy-1,2-dihydrophenyl)acetyl-CoA isomerase: DFI_10135.
Step 7: 5-Carboxy-2-pentenoyl-CoA => (3S)-3-Hydroxyadipyl-CoA. Reaction R06942. No gene is listed for this step.
Step 8: (3S)-3-Hydroxyadipyl-CoA => 3-Oxoadipyl-CoA. (3S)-3-Hydroxyadipyl-CoA + NAD+ <=> 3-Oxoadipyl-CoA + NADH + H+ (R06941, EC 1.1.1.157). Catalysed by 3-hydroxybutyryl-CoA dehydrogenase: DFI_12660.
Step 9: 3-Oxoadipyl-CoA => Succinyl-CoA. Reaction R00829. No gene is listed for this step.

Further reactions
trans-Cinnamate => cis-3-(3-Carboxyethenyl)-3,5-cyclohexadiene-1,2-diol. trans-Cinnamate + Oxygen + NADH + H+ <=> cis-3-(3-Carboxyethenyl)-3,5-cyclohexadiene-1,2-diol + NAD+ (R06783, EC 1.14.12.19). Catalysed by 3-phenylpropionate/trans-cinnamate dioxygenase ferredoxin component: DFI_09235.
Phenylpropanoate => cis-3-(Carboxy-ethyl)-3,5-cyclo-hexadiene-1,2-diol. Phenylpropanoate + Oxygen + NADH + H+ <=> cis-3-(Carboxy-ethyl)-3,5-cyclo-hexadiene-1,2-diol + NAD+ (R06782, EC 1.14.12.19). Catalysed by 3-phenylpropionate/trans-cinnamate dioxygenase ferredoxin component: DFI_09235.
Phenylpyruvate <=> L-Phenylalanine. L-Phenylalanine + 2-Oxoglutarate <=> Phenylpyruvate + L-Glutamate (R00694, EC 2.6.1.1, 2.6.1.9). Catalysed by aspartate aminotransferase: DFI_08260; histidinol-phosphate aminotransferase: DFI_02050, DFI_11230, DFI_17735.
2-Phenylacetamide => Phenylacetic acid. 2-Phenylacetamide + H2O <=> Phenylacetic acid + Ammonia (R02540, EC 3.5.1.4). Catalysed by amidase: DFI_07745.
L-Phenylalanine => 2-Phenylacetamide. L-Phenylalanine + Oxygen <=> 2-Phenylacetamide + CO2 (R00698, EC 1.11.1.21). Catalysed by catalase-peroxidase: DFI_17010.
Phenethylamine <=> Phenylacetaldehyde. Phenethylamine + Oxygen + H2O <=> Phenylacetaldehyde + Ammonia + Hydrogen peroxide (R02613, EC 1.4.3.4). Catalysed by monoamine oxidase: DFI_05885.
